Cellular respiration > oxidative phosphorylation > ATP synthase complex > membrane MF0 subcomplex
Oryza sativa Kitaake, MapMan bin assignment (PLAZA 5.0)

Identifier: 2.4.6.1
Parent bin: Cellular respiration > oxidative phosphorylation > ATP synthase complex
Child terms with annotated genes: Cellular respiration > oxidative phosphorylation > ATP synthase complex > membrane MF0 subcomplex > subunit a (1); Cellular respiration > oxidative phosphorylation > ATP synthase complex > membrane MF0 subcomplex > subunit b (1); Cellular respiration > oxidative phosphorylation > ATP synthase complex > membrane MF0 subcomplex > subunit d (1); Cellular respiration > oxidative phosphorylation > ATP synthase complex > membrane MF0 subcomplex > subunit g (3); Cellular respiration > oxidative phosphorylation > ATP synthase complex > membrane MF0 subcomplex > subunit A6L (1); Cellular respiration > oxidative phosphorylation > ATP synthase complex > membrane MF0 subcomplex > subunit ATP6 (1)

Cellular respiration > oxidative phosphorylation > ATP synthase complex > membrane MF0 subcomplex > subunit a (1):
OsKitaake01g357500

Cellular respiration > oxidative phosphorylation > ATP synthase complex > membrane MF0 subcomplex > subunit b (1):
OsKitaake12g085100

Cellular respiration > oxidative phosphorylation > ATP synthase complex > membrane MF0 subcomplex > subunit d (1):
OsKitaake08g187100

Cellular respiration > oxidative phosphorylation > ATP synthase complex > membrane MF0 subcomplex > subunit g (3):
OsKitaake01g231700, OsKitaake01g305500, OsKitaake05g238900

Cellular respiration > oxidative phosphorylation > ATP synthase complex > membrane MF0 subcomplex > subunit A6L (1):
- OsKitaake12g154800

Cellular respiration > oxidative phosphorylation > ATP synthase complex > membrane MF0 subcomplex > subunit ATP6 (1):
OsKitaake03g252100
